1-deoxy-D-xylulose 5-phosphate biosynthesis in Acinetobacter shaoyimingii

Class: Metabolic intermediate biosynthesis. Proteins placed by automatic annotation (unreviewed entries).

Sub-pathway: 1-deoxy-D-xylulose 5-phosphate from D-glyceraldehyde 3-phosphate and pyruvate
Step 1 of 1: 1-deoxy-D-xylulose-5-phosphate synthase (EC 2.2.1.7). Genes: dxs (G8E00_01960, A0A6G8RSB1)
  D-glyceraldehyde 3-phosphate + pyruvate + H(+) = 1-deoxy-D-xylulose 5-phosphate + CO2 [RHEA:12605]
